Organism: Winogradskyella pacifica. Proteins placed by automatic annotation (unreviewed entries).

Sub-pathway: GMP from XMP (L-Gln route)
Step 1 of 1: GMP synthase (glutamine-hydrolyzing) (EC 6.3.5.2). Genes: guaA (DFQ09_104164, A0A3D9N359)
  XMP + L-glutamine + ATP + H2O = GMP + L-glutamate + AMP + diphosphate + 2 H(+) [RHEA:11680]

Pathway: GMP biosynthesis (purine metabolism) in Winogradskyella pacifica.
